Siroheme biosynthesis in Alcaligenes pakistanensis

Class: Porphyrin-containing compound metabolism. Proteins placed by automatic annotation (unreviewed entries).

Sub-pathway: precorrin-2 from uroporphyrinogen III
Step 1 of 1: uroporphyrinogen-III C-methyltransferase (EC 2.1.1.107); sirohydrochlorin ferrochelatase (EC 4.99.1.4); precorrin-2 dehydrogenase (EC 1.3.1.76). Genes: cysG (GCM10010096_30870, A0A8H9ILD5)
  uroporphyrinogen III + 2 S-adenosyl-L-methionine = precorrin-2 + 2 S-adenosyl-L-homocysteine + H(+) [RHEA:32459]
  siroheme + 2 H(+) = sirohydrochlorin + Fe(2+) [RHEA:24360]
  precorrin-2 + NAD(+) = sirohydrochlorin + NADH + 2 H(+) [RHEA:15613]

Sub-pathway: sirohydrochlorin from precorrin-2
Step 1 of 1: precorrin-2 dehydrogenase (EC 1.3.1.76). Genes: cysG (GCM10010096_03860, A0A8H9IL03)
  precorrin-2 + NAD(+) = sirohydrochlorin + NADH + 2 H(+) [RHEA:15613]

Not placed at a step:
Other members. Genes: GCM10010096_03800 (A0A8H9IM17)
